LPS lipid A biosynthesis in Oryzihumus leptocrescens

Class: Bacterial outer membrane biogenesis. Proteins placed by automatic annotation (unreviewed entries).

Member: glucosamine-1-phosphate N-acetyltransferase (EC 2.3.1.157); UDP-N-acetylglucosamine diphosphorylase (EC 2.7.7.23). Genes: glmU (FB474_0396, A0A542ZFN7)
  alpha-D-glucosamine 1-phosphate + acetyl-CoA = N-acetyl-alpha-D-glucosamine 1-phosphate + CoA + H(+) [RHEA:13725]
  N-acetyl-alpha-D-glucosamine 1-phosphate + UTP + H(+) = UDP-N-acetyl-alpha-D-glucosamine + diphosphate [RHEA:13509]
